Protein translocation > endoplasmic reticulum > co-translational insertion system > accessory component TPR7
Actinidia chinensis, MapMan bin assignment (PLAZA 5.0)

Identifier: 23.3.1.6
Parent bin: Protein translocation > endoplasmic reticulum > co-translational insertion system

Genes assigned to this bin (4):
Actinidia22457, Actinidia12904, Actinidia22456, Actinidia06347
